Organism: Peptoclostridium acidaminophilum DSM 3953, genome GCF_000597865.1 (Clostridia); 41 of 67 orthologous groups of one pathway present.

- DusA, tRNA-dihydrouridine synthase (COG0042; EC 1.3.1.91): EAL2_RS08855 (WP_025436040.1, 326 aa)
- MiaA, tRNA A37 N6-isopentenylltransferase MiaA (COG0324; EC 2.5.1.75): EAL2_RS06460 (WP_038601882.1, 315 aa)
- MiaB, tRNA A37 methylthiotransferase MiaB (COG0621; EC 2.8.4.3): EAL2_RS06475 (WP_025435583.1, 475 aa), EAL2_RS06530 (WP_025435594.1, 440 aa), EAL2_RS07165 (WP_025435717.1, 444 aa)
- TsaB, tRNA A37 threonylcarbamoyladenosine modification protein TsaB (COG1214): EAL2_RS08750 (WP_025436023.1, 236 aa)
- TsaC, tRNA A37 threonylcarbamoyladenosine synthetase subunit TsaC/SUA5/YrdC (COG0009; EC 2.7.7.87): EAL2_RS01830 (WP_025434718.1, 353 aa)
- TsaD, tRNA A37 threonylcarbamoyltransferase TsaD (COG0533; EC 2.3.1.234): EAL2_RS05980 (WP_025435491.1, 331 aa), EAL2_RS08740 (WP_025436021.1, 340 aa)
- TsaE, tRNA A37 threonylcarbamoyladenosine biosynthesis protein TsaE (COG0802): EAL2_RS08755 (WP_025436024.1, 155 aa)
- TcdA, tRNA A37 threonylcarbamoyladenosine dehydratase (COG1179): EAL2_RS00160 (WP_025434448.1, 194 aa), EAL2_RS07230 (WP_025435730.1, 236 aa), EAL2_RS08915 (WP_025436051.1, 214 aa)
- Trm11, tRNA G10 N-methylase Trm11 (COG1041; EC 2.1.1.214): EAL2_RS13255 (WP_025436837.1, 312 aa)
- TrmB, tRNA G46 N7-methylase TrmB (COG0220; EC 2.1.1.33): EAL2_RS13660 (WP_025436915.1, 211 aa)
- TrmD, tRNA G37 N-methylase TrmD (COG0336; EC 2.1.1.228): EAL2_RS06165 (WP_025435525.1, 227 aa)
- MnmA, tRNA U34 2-thiouridine synthase MnmA/TrmU, contains the PP-loop ATPase domain (COG0482; EC 2.8.1.13): EAL2_RS04185 (WP_025435159.1, 355 aa), EAL2_RS06245 (WP_025435539.1, 358 aa)
- MnmE, tRNA U34 5-carboxymethylaminomethyl modifying GTPase MnmE/TrmE (COG0486): EAL2_RS10930 (WP_025436422.1, 459 aa)
- MnmG, tRNA U34 5-carboxymethylaminomethyl modifying enzyme MnmG/GidA (COG0445): EAL2_RS10925 (WP_025436421.1, 628 aa)
- PcnB, tRNA nucleotidyltransferase/poly(A) polymerase (COG0617; EC 2.7.7.72): EAL2_RS08305 (WP_025435941.1, 461 aa)
- QueA, S-adenosylmethionine:tRNA-ribosyltransferase-isomerase (queuine synthetase) (COG0809; EC 2.4.99.17): EAL2_RS04825 (WP_025435277.1, 341 aa)
- QueC, 7-cyano-7-deazaguanine synthase (queuosine biosynthesis) (COG0603; EC 6.3.4.20): EAL2_RS03455 (WP_025435024.1, 218 aa)
- QueD, 6-pyruvoyl-tetrahydropterin synthase (COG0720; EC 4.1.2.50): EAL2_RS03445 (WP_025435022.1, 139 aa)
- QueE, 7-carboxy-7-deazaguanine synthase NrdG/QueE (COG0602; EC:4.3.99.3): EAL2_RS03450 (WP_025435023.1, 222 aa), EAL2_RS08810 (WP_025436032.1, 176 aa)
- QueG, Epoxyqueuosine reductase QueG (queuosine biosynthesis) (COG1600; EC 1.17.99.6): EAL2_RS11210 (WP_025436479.1, 255 aa)
- SelU, tRNA 2-selenouridine synthase SelU, contains rhodanese domain (COG2603; EC 2.5.1.-): EAL2_RS06535 (WP_025435595.1, 349 aa)
- SpoU, tRNA G18 (ribose-2'-O)-methylase SpoU (COG0566; EC 2.1.1.34): EAL2_RS00650 (WP_025434517.1, 244 aa), EAL2_RS04460 (WP_025435209.1, 267 aa)
- TadA, tRNA(Arg) A34 adenosine deaminase TadA (COG0590; EC 3.5.4.33): EAL2_RS14670 (WP_025434445.1, 161 aa)
- RluF, tRNA(Tyr)-35 pseudouridylate synthase RluF (COG1187): EAL2_RS03720 (WP_025435076.1, 241 aa), EAL2_RS06300 (WP_038601877.1, 247 aa)
- Tgt, Queuine/archaeosine tRNA-ribosyltransferase (COG0343; EC 2.4.2.29): EAL2_RS04830 (WP_025435278.1, 372 aa)
- TilS, tRNA(Ile)-lysidine synthase TilS/MesJ or tRNA-C32 2-thiocytidine synthase TtcA (COG0037; EC 6.3.4.19;EC 2.8.1.-): EAL2_RS08880 (WP_025436045.1, 465 aa), EAL2_RS11000 (WP_242842549.1, 297 aa)
- TmcAL, tRNA(Met) C34-N4-acetylcytidine synthase TmcAL (COG1323; EC 6.3.4.-): EAL2_RS07250 (WP_025435734.1, 428 aa)
- Trm4, tRNA-C34 or C48 C5-methylase Trm4/Trm9 (COG0144; EC:2.1.1.229;EC 2.1.1.-): EAL2_RS07320 (WP_025435748.1, 443 aa)
- TrmA, tRNA/tmRNA/rRNA uracil-C5-methylase, TrmA/RlmC/RlmD family (COG2265; EC 2.1.1.35;EC 2.1.1.189;EC 2.1.1.190): EAL2_RS02245 (WP_025434801.1, 453 aa), EAL2_RS03730 (WP_025435078.1, 451 aa)
- Dcm, tRNA-C38 C5-methylase DNMT2/TRDMT1 (COG0270; EC 2.1.1.204): EAL2_RS02380 (WP_201770172.1, 342 aa), EAL2_RS02405 (WP_025434828.1, 365 aa), EAL2_RS02415 (WP_025434830.1, 320 aa)
- CmoB, tRNA-U34 carboxymethyltransferase CmoB (COG0500; EC 2.5.1.-): EAL2_RS03690 (WP_025435071.1, 386 aa)
- CmoM, tRNA-U34 5-carboxymethoxyuridine methylase CmoM (COG2227; EC:2.1.1.-): EAL2_RS13525 (WP_025436888.1, 217 aa)
- TapT, tRNA-U47 aminocarboxypropyltransferase TapT (COG1187; EC:2.5.1.25): EAL2_RS03720 (WP_025435076.1, 241 aa), EAL2_RS06300 (WP_038601877.1, 247 aa)
- TrmK, tRNA-A22 N1-methylase (COG2384; EC 2.1.1.217): EAL2_RS06890 (WP_025435663.1, 236 aa)
- TrmL, tRNA(Leu) C34 or U34 (ribose-2'-O)-methylase TrmL, contains SPOUT domain (COG0219; EC 2.1.1.207): EAL2_RS04360 (WP_025435191.1, 156 aa)
- TrmN6, tRNA1(Val) A37 N6-methylase TrmN6 (COG4123; EC 2.1.1.223): EAL2_RS00945 (WP_038602121.1, 250 aa)
- TrmR, tRNA 5-hydroxyU34 O-methylase TrmR/YrrM (COG4122; EC 2.1.1.-): EAL2_RS06110 (WP_025435515.1, 220 aa)
- Trm14, tRNA-G6 N2-methylase Trm14 (COG0116; EC 2.1.1.256): EAL2_RS10295 (WP_025436302.1, 392 aa)
- TruA, tRNA-U38,U39,U40 pseudouridine synthase TruA (COG0101; EC 5.4.99.12): EAL2_RS00915 (WP_025434568.1, 244 aa), EAL2_RS04070 (WP_025435136.1, 246 aa)
- TruB, tRNA-U55 pseudouridine synthase TruB (COG0130; EC 5.4.99.25): EAL2_RS06565 (WP_025435599.1, 301 aa)
- Tyw1, Wyosine [tRNA(Phe)-imidazoG37] synthetase (COG0731; EC 4.1.3.44): EAL2_RS12625 (WP_025436722.1, 307 aa)
Not found in this genome: MiaE (COG4445), Bud32 (COG3642), Pcc1 (COG2892), MnmC (COG4121), QueFC (COG0780), CCA1 (COG1746), Cgi121 (COG1617), Gcd14 (COG2519), Pus10 (COG1258), SEN2 (COG1676), Tan1 (COG1818), Thg1 (COG4021), TiaS (COG1571), TmcA (COG1444), Trl1 (COG5324), Trm5 (COG2520), Trm7 (COG0293), TrmFO (COG1206), TrmJ (COG0565), TrmO (COG1720), TrmY (COG1901), Trm1 (COG1867), Trm10 (COG2419), TruD (COG0585), Tyw3 (COG1590),  (COG2117)

Pathway or system: tRNA modification.
